Organism: Rugosibacter aromaticivorans Ca6, genome GCF_000934545.1 (Betaproteobacteria); 6 of 11 orthologous groups of one pathway present.

- ThiC, 4-amino-2-methyl-5-hydroxymethylpyrimidine (HMP) synthase ThiC (COG0422; EC 4.1.99.17): PG1C_RS13295 (WP_202635214.1, 622 aa)
  5-amino-1-(5-phospho-beta-D-ribosyl)imidazole + S-adenosyl-L-methionine = 4-amino-2-methyl-5-(phosphooxymethyl)pyrimidine + CO + 5'-deoxyadenosine + formate + L-methionine + 3 H(+)
- ThiD, Hydroxymethylpyrimidine/phosphomethylpyrimidine kinase (COG0351; EC 2.7.1.49;EC 2.7.4.7): PG1C_RS13230 (WP_202635202.1, 292 aa)
  4-amino-5-hydroxymethyl-2-methylpyrimidine + ATP = 4-amino-2-methyl-5-(phosphooxymethyl)pyrimidine + ADP + H(+); 4-amino-2-methyl-5-(phosphooxymethyl)pyrimidine + ATP = 4-amino-2-methyl-5-(diphosphooxymethyl)pyrimidine + ADP
- ThiS, Sulfur carrier protein ThiS (COG2104): PG1C_RS03410 (WP_202636021.1, 66 aa)
- ThiE, Thiamine monophosphate synthase (COG0352; EC 2.5.1.3): PG1C_RS00225 (WP_202635458.1, 313 aa), PG1C_RS13235 (WP_202635203.1, 235 aa)
  (1) 2-[(2R,5Z)-2-carboxy-4-methylthiazol-5(2H)-ylidene]ethyl phosphate + 4-amino-2-methyl-5-(diphosphooxymethyl)pyrimidine + 2 H(+) = thiamine phosphate + CO2 + diphosphate. (2) 2-(2-carboxy-4-methylthiazol-5-yl)ethyl phosphate + 4-amino-2-methyl-5-(diphosphooxymethyl)pyrimidine + 2 H(+) = thiamine phosphate + CO2 + diphosphate. (3) 4-methyl-5-(2-phosphooxyethyl)-thiazole + 4-amino-2-methyl-5-(diphosphooxymethyl)pyrimidine + H(+) = thiamine phosphate + diphosphate
- ThiG, Thiazole synthase ThiGH, ThiG subunit (COG2022; EC 2.8.1.10): PG1C_RS03415 (WP_284431785.1, 278 aa)
  [ThiS sulfur-carrier protein]-C-terminal-Gly-aminoethanethioate + 2-iminoacetate + 1-deoxy-D-xylulose 5-phosphate = [ThiS sulfur-carrier protein]-C-terminal Gly-Gly + 2-[(2R,5Z)-2-carboxy-4-methylthiazol-5(2H)-ylidene]ethyl phosphate + 2 H2O + H(+)
- ThiL, Thiamine monophosphate kinase (COG0611; EC 2.7.4.16): PG1C_RS01255 (WP_202635644.1, 320 aa)
  thiamine phosphate + ATP = thiamine diphosphate + ADP
Not found in this genome: ThiI (COG0301), ThiH (COG1060), ThiM (COG2145), ThiN (COG1564), ThiR (COG1992)

Pathway or system: Thiamine biosynthesis.
